A KEGG organism pathway
Organism: Streptomyces seoulensis (Prokaryotes > Bacteria > Actinomycetota > Streptomyces)
The steps and any description are KEGG's general ones. This genome's genes are matched to them by orthology.

[Reaction sequence 1]
(1) L-Aspartate => Iminoaspartate. L-Aspartate + Oxygen <=> Iminoaspartate + Hydrogen peroxide (R00481, EC 1.4.3.16). Catalysed by L-aspartate oxidase: D0Z67_16215.
(2) Iminoaspartate => Quinolinate. Quinolinate + 2 H2O + Orthophosphate <=> Iminoaspartate + Glycerone phosphate (R04292, EC 2.5.1.72). Catalysed by quinolinate synthase: nadA (D0Z67_07645).
(3) Quinolinate => Nicotinate D-ribonucleotide. Nicotinate D-ribonucleotide + Diphosphate + CO2 <=> Quinolinate + 5-Phospho-alpha-D-ribose 1-diphosphate (R03348, EC 2.4.2.19). Catalysed by nicotinate-nucleotide pyrophosphorylase (carboxylating): D0Z67_16220.
(4) Nicotinate D-ribonucleotide <=> Deamino-NAD+. ATP + Nicotinate D-ribonucleotide <=> Diphosphate + Deamino-NAD+ (R03005, EC 2.7.7.1, 2.7.7.18). Catalysed by nicotinate-nucleotide adenylyltransferase: D0Z67_09325; HTH-type transcriptional regulator, transcriptional repressor of NAD biosynthesis genes: D0Z67_24280.
(5) Deamino-NAD+ => NAD+. ATP + Deamino-NAD+ + Ammonia <=> AMP + Diphosphate + NAD+ (R00189, EC 6.3.1.5). Catalysed by NAD+ synthase: D0Z67_03700. Alternatively: ATP + Deamino-NAD+ + L-Glutamine + H2O <=> AMP + Diphosphate + NAD+ + L-Glutamate (R00257, EC 6.3.5.1). Catalysed by NAD+ synthase (glutamine-hydrolysing): D0Z67_08030.

[Further reactions]
Succinate semialdehyde => Succinate. Succinate semialdehyde + NAD+ + H2O <=> Succinate + NADH + H+ (R00713, EC 1.2.1.16). Catalysed by succinate-semialdehyde dehydrogenase / glutarate-semialdehyde dehydrogenase: D0Z67_25340, D0Z67_02870, D0Z67_03130, D0Z67_17600.
Succinate semialdehyde => Succinate. Succinate semialdehyde + NADP+ + H2O <=> Succinate + NADPH + H+ (R00714, EC 1.2.1.16, 1.2.1.79). Catalysed by succinate-semialdehyde dehydrogenase / glutarate-semialdehyde dehydrogenase: D0Z67_25340, D0Z67_02870, D0Z67_03130, D0Z67_17600.
Nicotinate D-ribonucleotide <=> Nicotinate. Nicotinate D-ribonucleotide + Diphosphate + ADP + Orthophosphate <=> Nicotinate + 5-Phospho-alpha-D-ribose 1-diphosphate + ATP + H2O + H+ (R01724, EC 6.3.4.21). Catalysed by nicotinate phosphoribosyltransferase: D0Z67_10735.
Nicotinate D-ribonucleotide => Nicotinate D-ribonucleoside. Nicotinate D-ribonucleotide + H2O <=> Nicotinate D-ribonucleoside + Orthophosphate (R03346, EC 3.1.3.5). Catalysed by 5'-nucleotidase: D0Z67_10530.
Nicotinate D-ribonucleoside <=> Nicotinate. Nicotinate D-ribonucleoside + Orthophosphate <=> Nicotinate + alpha-D-Ribose 1-phosphate + H+ (R02295, EC 2.4.2.1). Catalysed by purine-nucleoside phosphorylase: D0Z67_18290.
Deamino-NAD+ => Nicotinate D-ribonucleotide. Deamino-NAD+ + H2O <=> AMP + Nicotinate D-ribonucleotide (R03004, EC 3.6.1.22). Catalysed by NAD+ diphosphatase: D0Z67_19345.
Nicotinamide => Nicotinate. Nicotinamide + H2O <=> Nicotinate + Ammonia (R01268, EC 3.5.1.19). Catalysed by nicotinamidase/pyrazinamidase: D0Z67_10740.
NAD+ => Nicotinamide D-ribonucleotide. NAD+ + H2O <=> AMP + Nicotinamide D-ribonucleotide (R00103, EC 3.6.1.22). Catalysed by NAD+ diphosphatase: D0Z67_19345.
Nicotinamide D-ribonucleotide <=> NAD+. ATP + Nicotinamide D-ribonucleotide <=> Diphosphate + NAD+ (R00137, EC 2.7.7.1, 2.7.7.18). Catalysed by nicotinate-nucleotide adenylyltransferase: D0Z67_09325; HTH-type transcriptional regulator, transcriptional repressor of NAD biosynthesis genes: D0Z67_24280.
NAD+ => NADP+. ATP + NAD+ <=> ADP + NADP+ (R00104, EC 2.7.1.23). Catalysed by NAD+ kinase: D0Z67_28210, D0Z67_05795.
NAD+ => Nicotinamide. NAD+ + Histone N6-acetyl-L-lysine + H2O <=> Nicotinamide + Histone-L-lysine + O-Acetyl-ADP-ribose + H+ (R10633, EC 2.3.1.286). Catalysed by NAD-dependent protein deacetylase/lipoamidase: D0Z67_23995.
NAD+ => Nicotinamide. NAD+ + Protein N6-acetyl-L-lysine + H2O <=> Nicotinamide + Protein lysine + O-Acetyl-ADP-ribose + H+ (R10634, EC 2.3.1.286). Catalysed by NAD-dependent protein deacetylase/lipoamidase: D0Z67_23995.
Nicotinamide D-ribonucleotide => Nicotinate D-ribonucleotide. Nicotinamide D-ribonucleotide + H2O <=> Nicotinate D-ribonucleotide + Ammonia (R02322, EC 3.5.1.42). Catalysed by nicotinamide-nucleotide amidase: D0Z67_21725.
Nicotinamide D-ribonucleotide => Nicotinamide-beta-riboside. Nicotinamide D-ribonucleotide + H2O <=> Nicotinamide-beta-riboside + Orthophosphate (R02323, EC 3.1.3.5). Catalysed by 5'-nucleotidase: D0Z67_10530.
Nicotinamide-beta-riboside <=> Nicotinamide. Nicotinamide-beta-riboside + Orthophosphate <=> Nicotinamide + alpha-D-Ribose 1-phosphate (R02294, EC 2.4.2.1). Catalysed by purine-nucleoside phosphorylase: D0Z67_18290.
Nicotinamide-beta-riboside => Nicotinamide D-ribonucleotide. ATP + Nicotinamide-beta-riboside <=> ADP + Nicotinamide D-ribonucleotide (R02324, EC 2.7.1.22). Catalysed by HTH-type transcriptional regulator, transcriptional repressor of NAD biosynthesis genes: D0Z67_24280.

Name of this pathway: Nicotinate and nicotinamide metabolism - Streptomyces seoulensis
KEGG pathway sseo00760
Class: Metabolism > Metabolism of cofactors and vitamins

[Modules complete in this genome]
NAD biosynthesis, aspartate => quinolinate => NAD (M00115)
